A KEGG organism pathway
Organism: Marivivens sp. JLT3646 (Prokaryotes > Bacteria > Alphaproteobacteria > Marivivens)
Projected from a reference pathway through KEGG orthologs, so not all of it need apply to this organism.

Reaction sequence 1
1. D-Fructose 6-phosphate => D-Glucosamine 6-phosphate. L-Glutamine + D-Fructose 6-phosphate <=> L-Glutamate + D-Glucosamine 6-phosphate (R00768, EC 2.6.1.16). Catalysed by glutamine---fructose-6-phosphate transaminase (isomerizing): BSK21_04580.
2. D-Glucosamine 6-phosphate <=> alpha-D-Glucosamine 1-phosphate. alpha-D-Glucosamine 1-phosphate <=> D-Glucosamine 6-phosphate (R02060, EC 5.4.2.10). Catalysed by phosphoglucosamine mutase: BSK21_09785.
3. alpha-D-Glucosamine 1-phosphate => N-Acetyl-alpha-D-glucosamine 1-phosphate. Acetyl-CoA + alpha-D-Glucosamine 1-phosphate <=> CoA + N-Acetyl-alpha-D-glucosamine 1-phosphate (R05332, EC 2.3.1.157). Catalysed by bifunctional UDP-N-acetylglucosamine pyrophosphorylase / glucosamine-1-phosphate N-acetyltransferase: BSK21_04585.
4. N-Acetyl-alpha-D-glucosamine 1-phosphate => UDP-N-acetyl-alpha-D-glucosamine. UTP + N-Acetyl-alpha-D-glucosamine 1-phosphate <=> Diphosphate + UDP-N-acetyl-alpha-D-glucosamine (R00416, EC 2.7.7.23). Catalysed by bifunctional UDP-N-acetylglucosamine pyrophosphorylase / glucosamine-1-phosphate N-acetyltransferase: BSK21_04585.
5. UDP-N-acetyl-alpha-D-glucosamine => UDP-N-acetyl-3-(1-carboxyvinyl)-D-glucosamine. Phosphoenolpyruvate + UDP-N-acetyl-alpha-D-glucosamine <=> UDP-N-acetyl-3-(1-carboxyvinyl)-D-glucosamine + Orthophosphate (R00660, EC 2.5.1.7). Catalysed by UDP-N-acetylglucosamine 1-carboxyvinyltransferase: BSK21_11700.
6. UDP-N-acetyl-3-(1-carboxyvinyl)-D-glucosamine => UDP-N-acetylmuramate. UDP-N-acetylmuramate + NAD+ <=> UDP-N-acetyl-3-(1-carboxyvinyl)-D-glucosamine + NADH + H+ (R03191, EC 1.3.1.98). Catalysed by UDP-N-acetylmuramate dehydrogenase: BSK21_04295. Alternatively: UDP-N-acetylmuramate + NADP+ <=> UDP-N-acetyl-3-(1-carboxyvinyl)-D-glucosamine + NADPH + H+ (R03192, EC 1.3.1.98). Catalysed by UDP-N-acetylmuramate dehydrogenase: BSK21_04295.

Reaction sequence 2
1. alpha-D-Glucose => alpha-D-Glucose 6-phosphate. ATP + alpha-D-Glucose <=> ADP + alpha-D-Glucose 6-phosphate (R01786, EC 2.7.1.2). Catalysed by glucokinase: BSK21_06885.
2. alpha-D-Glucose 6-phosphate <=> D-Glucose 1-phosphate. D-Glucose 1-phosphate <=> alpha-D-Glucose 6-phosphate (R00959, EC 5.4.2.2). Catalysed by phosphoglucomutase: BSK21_03370.
3. D-Glucose 1-phosphate <=> UDP-glucose. UTP + D-Glucose 1-phosphate <=> Diphosphate + UDP-glucose (R00289, EC 2.7.7.9). Catalysed by UTP--glucose-1-phosphate uridylyltransferase: BSK21_13905.

Reaction sequence 3
1. D-Fructose 6-phosphate <=> D-Mannose 6-phosphate. D-Mannose 6-phosphate <=> D-Fructose 6-phosphate (R00772, EC 5.3.1.8). Catalysed by mannose-1-phosphate guanylyltransferase / mannose-6-phosphate isomerase: BSK21_11540, BSK21_15465.
2. D-Mannose 6-phosphate <=> D-Mannose 1-phosphate (R01818, EC 5.4.2.8). Catalysed by phosphomannomutase: BSK21_11520, BSK21_15455.
3. D-Mannose 1-phosphate <=> GDP-mannose. GTP + D-Mannose 1-phosphate <=> Diphosphate + GDP-mannose (R00885, EC 2.7.7.13). Catalysed by mannose-1-phosphate guanylyltransferase / mannose-6-phosphate isomerase: BSK21_11540, BSK21_15465.

Reaction sequence 4 (genes listed for only part of it)
1. 1,6-Anhydro-N-acetyl-beta-muramate => N-Acetylmuramic acid 6-phosphate. ATP + 1,6-Anhydro-N-acetyl-beta-muramate + H2O <=> ADP + N-Acetylmuramic acid 6-phosphate (R12755, EC 2.7.1.170). Catalysed by anhydro-N-acetylmuramic acid kinase: BSK21_06175.
2. N-Acetylmuramic acid 6-phosphate => N-Acetylmuramate. Reaction R11785. No gene is listed for this step.
3. N-Acetylmuramate => N-Acetylmuramic acid alpha-1-phosphate. N-Acetylmuramate + ATP <=> N-Acetylmuramic acid alpha-1-phosphate + ADP (R11024, EC 2.7.1.221). Catalysed by N-acetylmuramate 1-kinase: BSK21_14270.
4. N-Acetylmuramic acid alpha-1-phosphate => UDP-N-acetylmuramate. N-Acetylmuramic acid alpha-1-phosphate + UTP <=> UDP-N-acetylmuramate + Diphosphate (R11025, EC 2.7.7.99). Catalysed by N-acetyl-alpha-D-muramate 1-phosphate uridylyltransferase: BSK21_14265.

Further reactions
- UDP-glucose => UDP-glucuronate. UDP-glucose + H2O + 2 NAD+ <=> UDP-glucuronate + 2 NADH + 2 H+ (R00286, EC 1.1.1.22). Catalysed by UDPglucose 6-dehydrogenase: BSK21_11530.
- N-Acetyl-D-glucosamine => N-Acetyl-D-glucosamine 6-phosphate. ATP + N-Acetyl-D-glucosamine <=> ADP + N-Acetyl-D-glucosamine 6-phosphate (R01201, EC 2.7.1.59). Catalysed by N-acetylglucosamine kinase: BSK21_10390.
- UDP-glucose <=> UDP-alpha-D-galactose (R00291, EC 5.1.3.2). Catalysed by UDP-glucose 4-epimerase: BSK21_13900.
- N-Acetyl-D-glucosamine 6-phosphate => D-Glucosamine 6-phosphate. N-Acetyl-D-glucosamine 6-phosphate + H2O <=> D-Glucosamine 6-phosphate + Acetate (R02059, EC 3.5.1.25). Catalysed by N-acetylglucosamine-6-phosphate deacetylase: BSK21_10385.
- N-Acetyl-D-glucosamine => N-Acetyl-alpha-D-glucosamine 1-phosphate. N-Acetyl-D-glucosamine + ATP <=> N-Acetyl-alpha-D-glucosamine 1-phosphate + ADP (R08968, EC 2.7.1.162, 2.7.1.-). Catalysed by N-acetylmuramate 1-kinase: BSK21_14270.
- Chitobiose => N-Acetyl-D-glucosamine. Chitobiose + H2O <=> 2 N-Acetyl-D-glucosamine (R00022, EC 3.2.1.52). Catalysed by beta-N-acetylhexosaminidase: BSK21_05405.
- alpha-D-Glucose 6-phosphate <=> beta-D-Fructose 6-phosphate (R02740, EC 5.3.1.9). Catalysed by glucose-6-phosphate isomerase: BSK21_06245.
- alpha-D-Glucose 6-phosphate <=> D-Fructose 6-phosphate (R13199, EC 5.3.1.9). Catalysed by glucose-6-phosphate isomerase: BSK21_06245.
- D-Mannose => D-Mannose 6-phosphate. Protein N(pi)-phospho-L-histidine + D-Mannose <=> Protein histidine + D-Mannose 6-phosphate (R02630, EC 2.7.1.191). Catalysed by mannose PTS system EIIA component: BSK21_01005.
- D-Fructose => D-Fructose 6-phosphate. ATP + D-Fructose <=> ADP + D-Fructose 6-phosphate (R00760, EC 2.7.1.4). Catalysed by fructokinase: BSK21_08635.

Compounds on the reference map, across all species
UDP-glucose; D-Glucose; UDP-N-acetyl-alpha-D-glucosamine; UDP-alpha-D-galactose; D-Fructose 6-phosphate; D-Fructose; GDP-mannose; D-Glucose 1-phosphate; CMP-N-acetylneuraminate; N-Acetyl-D-glucosamine; D-Mannose; UDP-glucuronate; D-Xylose; UDP-D-xylose; D-Glucuronate; UDP-N-acetyl-D-galactosamine; D-Arabinose; L-Arabinose; alpha-D-Glucose; N-Acetylneuraminate; D-Mannose 6-phosphate; GDP-L-fucose; D-Glucosamine; D-Galacturonate; D-Glucosamine 6-phosphate; N-Acetyl-D-glucosamine 6-phosphate; GDP-glucose; alpha-D-Galactose 1-phosphate; Chitin; ADP-glucose; CDP-glucose; UDP-D-galacturonate; D-Mannose 1-phosphate; N-Acetyl-D-mannosamine; alpha-D-Glucose 6-phosphate; Pectin; Chitosan; UDP-L-arabinose; GDP-D-mannuronate; alpha-D-Galactose; Ferricytochrome b5; Ferrocytochrome b5; L-Fucose; UDP-N-acetylmuramate; N-Acetyl-D-galactosamine; UDP-N-acetyl-D-mannosamine; CDP-4-dehydro-6-deoxy-D-glucose; GDP-4-dehydro-6-deoxy-D-mannose; UDP-apiose; Chitobiose; CDP-abequose; UDP-L-rhamnose; GDP-L-galactose; 1,4-beta-D-Xylan; Arabinan; N-Acetylmuramate; GDP-6-deoxy-D-talose; L-Fucose 1-phosphate; GDP-6-deoxy-D-mannose; N-Glycoloyl-neuraminate; CDP-3,6-dideoxy-D-glucose; CDP-3,6-dideoxy-D-mannose; CMP-N-glycoloylneuraminate; UDP-alpha-D-galactofuranose; beta-L-Arabinose 1-phosphate; 1-Phospho-alpha-D-galacturonate; UDP-4-dehydro-6-deoxy-D-glucose; N-Acetyl-D-mannosamine 6-phosphate; CDP-4-dehydro-3,6-dideoxy-D-glucose; N-Acetyl-alpha-D-glucosamine 1-phosphate; UDP-N-acetyl-2-amino-2-deoxy-D-glucuronate; UDP-2-acetamido-4-dehydro-2,6-dideoxyglucose; UDP-2-acetamido-4-amino-2,4,6-trideoxy-alpha-D-glucose; UDP-N-acetyl-3-(1-carboxyvinyl)-D-glucosamine; D-Glucuronate 1-phosphate; D-Glucosaminide; alpha-D-Glucosamine 1-phosphate; UDP-N-acetyl-D-mannosaminouronate; N-Acetylneuraminate 9-phosphate; D-Galactosamine 6-phosphate; UDP-6-sulfoquinovose; UDP-N-acetyl-D-galactosaminuronic acid; GDP-L-gulose; UDP-L-Ara4N; UDP-L-Ara4FN; UDP-L-Ara4O; Undecaprenyl phosphate alpha-L-Ara4FN; Undecaprenyl phosphate alpha-L-Ara4N; alpha-D-Arabinopyranose 1-phosphate; N-Acetylmuramic acid 6-phosphate; GDP-D-arabinopyranose; CDP-4-dehydro-3,6-dideoxy-D-glucose epimer; CDP-ascarylose; UDP-4-keto-rhamnose; N-Acetyl-alpha-D-galactosamine 1-phosphate; UDP-L-arabinofuranose; UDP-2,3-diacetamido-2,3-dideoxy-alpha-D-glucuronate; UDP-2,3-diacetamido-2,3-dideoxy-alpha-D-mannuronate; 1,6-Anhydro-N-acetyl-beta-muramate; UDP-2-acetamido-2,6-dideoxy-beta-L-arabino-hexos-4-ulose; UDP-4-amino-4,6-dideoxy-N-acetyl-beta-L-altrosamine; UDP-2,4-bis(acetamido)-2,4,6-trideoxy-beta-L-altropyranose; 2,4-Bis(acetamido)-2,4,6-trideoxy-beta-L-altropyranose; Pseudaminic acid; CMP-pseudaminic acid; UDP-N,N'-diacetylbacillosamine; UDP-2-acetamido-3-amino-2,3-dideoxy-alpha-D-glucuronate; UDP-2-acetamido-2-deoxy-alpha-D-ribo-hex-3-uluronate; N,N'-Diacetyllegionaminate; CMP-N,N'-diacetyllegionaminate; 2,4-Diacetamido-2,4,6-trideoxy-D-mannopyranose; GDP-4-amino-4,6-dideoxy-alpha-D-mannose; GDP-4-acetamido-4,6-dideoxy-alpha-D-mannose; 3-Deoxy-D-glycero-D-galacto-non-2-ulopyranosonate; N-Acetylmuramic acid alpha-1-phosphate; 3-Deoxy-D-glycero-D-galacto-non-2-ulopyranosonate 9-phosphate; CMP-3-deoxy-D-glycero-D-galacto-non-2-ulopyranosonate; alpha-D-Galactosamine 1-phosphate

Name of this pathway: Amino sugar and nucleotide sugar metabolism - Marivivens sp. JLT3646
KEGG pathway don00520
Class: Metabolism > Carbohydrate metabolism

Modules complete in this genome
- UDP-Glc biosynthesis, Glc => UDP-Glc (M00549)
- UDP-GlcNAc biosynthesis, prokaryotes, Fru-6P => UDP-GlcNAc (M00909)
- UDP-MurNAc biosynthesis, Fru-6P => UDP-MurNAc (M00995)
- GDP-Man biosynthesis, Fru-6P => GDP-Man (M01000)

Related pathways
- Glycolysis / Gluconeogenesis; Pentose and glucuronate interconversions; Fructose and mannose metabolism; Galactose metabolism; Ascorbate and aldarate metabolism; Starch and sucrose metabolism; Lipopolysaccharide biosynthesis; Peptidoglycan biosynthesis
